Chlorella Ohadii GEM (fayazsoleymani/c_ohadii_GEM): glycolysis III (from glucose)
Organism: Chlorella ohadii
10 reactions and 15 genes.
The model file names no subsystems; reactions are grouped by the subsystem or pathway that their identifiers have in BiGG, VMH, KEGG or MetaCyc, so a group may be only a fragment of its pathway.

reaction | equation | compartment | EC | gene rule | PMID
deoxyadenosine deaminase | H2O [cytoplasm] + H+ [cytoplasm] + 2'-deoxyadenosine [cytoplasm] + 5.45536e-05 prot_KAI7840714.1 [0] → ammonium [cytoplasm] + 2'-deoxyinosine [cytoplasm] | several | 3.5.4.4 | KAI7843495.1 | -
shikimate kinase | ATP + shikimate → ADP + H+ + shikimate 3-phosphate | mitochondrion | 2.7.1.71 | KAI7842376.1 | -
ferredoxin-thioredoxin reductase | 2 Reduced-ferredoxins + 2 H+ + Ox-Thioredoxin → 2 Oxidized-ferredoxins + Red-Thioredoxin | thylakoidPlastid | 1.8.7.2 | KAI7841905.1 | -
UDP reductase | Red-Thioredoxin + UDP → dUDP + Ox-Thioredoxin + H2O | cytoplasm | 1.17.4.1 | KAI7841796.1 or KAI7846233.1 or KAI7846232.1 or KAI7836306.1 | -
reticuline oxidase;(S)-reticuline oxidase | oxygen [cytoplasm] + (S)-reticuline [cytoplasm] + 1.51537e-05 prot_KAI7838946.1 [0] → hydrogen peroxide [cytoplasm] + (S)-scoulerine [cytoplasm] + H+ [cytoplasm] | several | 1.21.3.3 | KAI7835327.1 | -
glycerol-3-phosphate dehydrogenase_mitochondrion | H+ + NADH-P-OR-NOP + glycerone phosphate → NAD-P-OR-NOP + sn-glycerol 3-phosphate | mitochondrion | 1.1.1.94 | KAI7838019.1 or KAI7837256.1 | -
alpha-glucosidase_endoplasmicReticulum | H2O + MALTOSE → 2 Glucopyranose | endoplasmicReticulum | 3.2.1.20 | KAI7835549.1 or KAI7837976.1 or KAI7842556.1 | -
triosephosphate isomerase;D-glyceraldehyde-3-phosphate aldose-ketose-isomerase;triose phosphate isomerase;triose-phosphate isomerase_cytoplasm | D-glyceraldehyde 3-phosphate → glycerone phosphate | cytoplasm | - | KAI7844482.1 or KAI7844483.1 | -
tRXN_HISTIDINOL_ch_mi | histidinol [chloroplast] → histidinol [mitochondrion] | several | - | - | -
tRXN_Pi_ex_mi | phosphate [extracellular] → phosphate [mitochondrion] | several | - | - | -

Genes: KAI7843495.1, KAI7842376.1, KAI7841905.1, KAI7841796.1, KAI7846233.1, KAI7846232.1, KAI7836306.1, KAI7835327.1, KAI7838019.1, KAI7837256.1, KAI7835549.1, KAI7837976.1, KAI7842556.1, KAI7844482.1, KAI7844483.1